# Phosphatidylinositol signaling system - Micromonas commoda
KEGG pathway mis04070
Organism: Micromonas commoda (Eukaryotes > Plants > Green algae > Mamiellophyceae)
Genes are placed on KEGG's reference pathway by orthology. The organism may not use every step.
Class: Environmental Information Processing > Signal transduction

Reactions
1D-myo-Inositol 3-phosphate => myo-Inositol. 1D-myo-Inositol 3-phosphate + H2O <=> myo-Inositol + Orthophosphate (R01187, EC 3.1.3.25). Catalysed by myo-inositol-1(or 4)-monophosphatase: MICPUN_59085; inositol-phosphate phosphatase / L-galactose 1-phosphate phosphatase: MICPUN_79551; inositol-phosphate phosphatase / L-galactose 1-phosphate phosphatase / histidinol-phosphatase: MICPUN_108257.
myo-Inositol + CDP-diacylglycerol => 1-Phosphatidyl-D-myo-inositol. CDP-diacylglycerol + myo-Inositol <=> CMP + 1-Phosphatidyl-D-myo-inositol (R01802, EC 2.7.8.11). Catalysed by CDP-diacylglycerol--inositol 3-phosphatidyltransferase: MICPUN_80139.
1-Phosphatidyl-D-myo-inositol => 1,2-Diacyl-sn-glycerol + Inositol 1-phosphate. 1-Phosphatidyl-D-myo-inositol + H2O <=> Inositol 1-phosphate + 1,2-Diacyl-sn-glycerol (R03332, EC 3.1.4.11). Catalysed by phosphatidylinositol phospholipase C, delta: MICPUN_51586.
Inositol 1-phosphate => myo-Inositol. Inositol 1-phosphate + H2O <=> myo-Inositol + Orthophosphate (R01185, EC 3.1.3.25). Catalysed by myo-inositol-1(or 4)-monophosphatase: MICPUN_59085; inositol-phosphate phosphatase / L-galactose 1-phosphate phosphatase: MICPUN_79551; inositol-phosphate phosphatase / L-galactose 1-phosphate phosphatase / histidinol-phosphatase: MICPUN_108257.
1,2-Diacyl-sn-glycerol => Phosphatidate. ATP + 1,2-Diacyl-sn-glycerol <=> ADP + Phosphatidate (R02240, EC 2.7.1.107). Catalysed by diacylglycerol kinase (ATP): MICPUN_50666, MICPUN_59956, MICPUN_79328.
Phosphatidate => CDP-diacylglycerol. CTP + Phosphatidate <=> Diphosphate + CDP-diacylglycerol (R01799, EC 2.7.7.41). Catalysed by phosphatidate cytidylyltransferase: MICPUN_106244, MICPUN_57473.
1-Phosphatidyl-D-myo-inositol => 1-Phosphatidyl-1D-myo-inositol 4-phosphate. ATP + 1-Phosphatidyl-D-myo-inositol <=> ADP + 1-Phosphatidyl-1D-myo-inositol 4-phosphate (R03361, EC 2.7.1.67). Catalysed by phosphatidylinositol 4-kinase B: MICPUN_88613.
1-Phosphatidyl-D-myo-inositol 4,5-bisphosphate => D-myo-Inositol 1,4,5-trisphosphate + 1,2-Diacyl-sn-glycerol. 1-Phosphatidyl-D-myo-inositol 4,5-bisphosphate + H2O <=> D-myo-Inositol 1,4,5-trisphosphate + 1,2-Diacyl-sn-glycerol (R03435, EC 3.1.4.11). Catalysed by phosphatidylinositol phospholipase C, delta: MICPUN_51586.
1D-myo-Inositol 1,4-bisphosphate => myo-Inositol 4-phosphate. 1D-myo-Inositol 1,3,4-trisphosphate + H2O <=> D-myo-Inositol 3,4-bisphosphate + Orthophosphate (R03427, EC 3.1.3.57). Catalysed by 3'(2'), 5'-bisphosphate nucleotidase / inositol polyphosphate 1-phosphatase: MICPUN_88595.
myo-Inositol 4-phosphate => myo-Inositol. myo-Inositol 4-phosphate + H2O <=> myo-Inositol + Orthophosphate (R01186, EC 3.1.3.25). Catalysed by myo-inositol-1(or 4)-monophosphatase: MICPUN_59085; inositol-phosphate phosphatase / L-galactose 1-phosphate phosphatase: MICPUN_79551; inositol-phosphate phosphatase / L-galactose 1-phosphate phosphatase / histidinol-phosphatase: MICPUN_108257.
1D-myo-Inositol 1,3,4-trisphosphate => D-myo-Inositol 3,4-bisphosphate. 1D-myo-Inositol 1,4-bisphosphate + H2O <=> myo-Inositol 4-phosphate + Orthophosphate (R03393, EC 3.1.3.57). Catalysed by 3'(2'), 5'-bisphosphate nucleotidase / inositol polyphosphate 1-phosphatase: MICPUN_88595.
1D-myo-Inositol 1,3,4-trisphosphate => 1D-myo-Inositol 1,3,4,6-tetrakisphosphate. ATP + 1D-myo-Inositol 1,3,4-trisphosphate <=> ADP + 1D-myo-Inositol 1,3,4,6-tetrakisphosphate (R03429, EC 2.7.1.159). Catalysed by inositol-1,3,4-trisphosphate 5/6-kinase / inositol-tetrakisphosphate 1-kinase: MICPUN_84098.
1D-myo-Inositol 1,3,4,6-tetrakisphosphate => 1D-myo-Inositol 1,3,4,5,6-pentakisphosphate. ATP + 1D-myo-Inositol 1,3,4,6-tetrakisphosphate <=> ADP + 1D-myo-Inositol 1,3,4,5,6-pentakisphosphate (R03478, EC 2.7.1.140). Catalysed by inositol-polyphosphate multikinase: MICPUN_55578.
1D-myo-Inositol 1,3,4,5,6-pentakisphosphate => Phytic acid. Phytic acid + ADP <=> 1D-myo-Inositol 1,3,4,5,6-pentakisphosphate + ATP (R05202, EC 2.7.1.158). Catalysed by inositol-pentakisphosphate 2-kinase: MICPUN_55038.
Phytic acid => 1-Diphosinositol pentakisphosphate. ATP + Phytic acid <=> ADP + 1-Diphosinositol pentakisphosphate (R05799, EC 2.7.4.24). Catalysed by inositol-hexakisphosphate/diphosphoinositol-pentakisphosphate 1-kinase: MICPUN_80976.
5-PP-InsP5 => 1D-myo-Inositol 1,5-bis(diphosphate) 2,3,4,6-tetrakisphosphate. ATP + 5-PP-InsP5 <=> ADP + 1D-myo-Inositol 1,5-bis(diphosphate) 2,3,4,6-tetrakisphosphate (R08964, EC 2.7.4.24). Catalysed by inositol-hexakisphosphate/diphosphoinositol-pentakisphosphate 1-kinase: MICPUN_80976.
1D-myo-Inositol 1,3,4,5-tetrakisphosphate => 1D-myo-Inositol 1,3,4,5,6-pentakisphosphate. ATP + 1D-myo-Inositol 1,3,4,5-tetrakisphosphate <=> ADP + 1D-myo-Inositol 1,3,4,5,6-pentakisphosphate (R10953, EC 2.7.1.151). Catalysed by inositol-polyphosphate multikinase: MICPUN_55578.
D-myo-Inositol 1,4,5-trisphosphate => 1D-myo-Inositol 1,4,5,6-tetrakisphosphate. ATP + D-myo-Inositol 1,4,5-trisphosphate <=> ADP + 1D-myo-Inositol 1,4,5,6-tetrakisphosphate (R05800, EC 2.7.1.151). Catalysed by inositol-polyphosphate multikinase: MICPUN_55578.
1D-myo-Inositol 1,4,5,6-tetrakisphosphate => 1D-myo-Inositol 1,3,4,5,6-pentakisphosphate. ATP + 1D-myo-Inositol 1,4,5,6-tetrakisphosphate <=> ADP + 1D-myo-Inositol 1,3,4,5,6-pentakisphosphate (R05801, EC 2.7.1.151). Catalysed by inositol-polyphosphate multikinase: MICPUN_55578.
1-Phosphatidyl-D-myo-inositol 4,5-bisphosphate => 1-Phosphatidyl-1D-myo-inositol 4-phosphate. 1-Phosphatidyl-D-myo-inositol 4,5-bisphosphate + H2O <=> 1-Phosphatidyl-1D-myo-inositol 4-phosphate + Orthophosphate (R04404, EC 3.1.3.36). Catalysed by inositol polyphosphate 5-phosphatase INPP5B/F: MICPUN_59622.
1-Phosphatidyl-D-myo-inositol => 1-Phosphatidyl-1D-myo-inositol 3-phosphate. ATP + 1-Phosphatidyl-D-myo-inositol <=> ADP + 1-Phosphatidyl-1D-myo-inositol 3-phosphate (R03362, EC 2.7.1.137). Catalysed by phosphatidylinositol 3-kinase: MICPUN_88102.
Phosphatidylinositol-3,4,5-trisphosphate => 1-Phosphatidyl-1D-myo-inositol 3,4-bisphosphate. Phosphatidylinositol-3,4,5-trisphosphate + H2O <=> 1-Phosphatidyl-1D-myo-inositol 3,4-bisphosphate + Orthophosphate (R09827, EC 3.1.3.36). Catalysed by inositol polyphosphate 5-phosphatase INPP5B/F: MICPUN_59622.
1-Phosphatidyl-1D-myo-inositol 4-phosphate => 1,2-Diacyl-sn-glycerol + 1D-myo-Inositol 1,4-bisphosphate. 1-Phosphatidyl-1D-myo-inositol 4-phosphate + H2O <=> 1D-myo-Inositol 1,4-bisphosphate + 1,2-Diacyl-sn-glycerol (R10952, EC 3.1.4.11). Catalysed by phosphatidylinositol phospholipase C, delta: MICPUN_51586.
1-Phosphatidyl-1D-myo-inositol 4-phosphate => 1-Phosphatidyl-D-myo-inositol. 1-Phosphatidyl-1D-myo-inositol 4-phosphate + H2O <=> 1-Phosphatidyl-D-myo-inositol + Orthophosphate (R11680, EC 3.1.3.-). Catalysed by phosphatidylinositol 4-phosphatase: MICPUN_114040.

Other genes on the map
CAM (MICPUN_104708): calmodulin [K02183]
MICPUN_108387: predicted protein [K02183]
MICPUN_108880: predicted protein [K02183]
ODA-DC3 (MICPUN_113454): outer dynein arm docking complex 3 [K02183]
LC4 (MICPUN_55326): dynein 18 kDa light chain, flagellar outer arm [K02183]
MICPUN_84979: predicted protein [K02183]
MICPUN_97186: predicted protein [K02183]
